Organism: Devosia lucknowensis. Proteins placed by automatic annotation (unreviewed entries).

Sub-pathway: GMP from XMP (L-Gln route)
Step 1 of 1: GMP synthase (glutamine-hydrolyzing) (EC 6.3.5.2). Genes: guaA (SAMN06295905_0625, A0A1Y6EI93)
  XMP + L-glutamine + ATP + H2O = GMP + L-glutamate + AMP + diphosphate + 2 H(+) [RHEA:11680]

Pathway: GMP biosynthesis (purine metabolism) in Devosia lucknowensis.
